3,4',5-trihydroxystilbene biosynthesis in Daucus carota

Class: Phytoalexin biosynthesis. Proteins placed by automatic annotation (unreviewed entries).

Sub-pathway: 3,4',5-trihydroxystilbene from trans-4-coumarate
Step 1 of 2: 4-coumarate--CoA ligase (EC 6.2.1.12). Genes: A0A097HUW3, A0A097HUX1
  (E)-4-coumarate + ATP + CoA = (E)-4-coumaroyl-CoA + AMP + diphosphate [RHEA:19641]
  (E)-4-coumarate + ATP + H(+) = (E)-4-coumaroyl-AMP + diphosphate [RHEA:72419]
  (E)-4-coumaroyl-AMP + CoA = (E)-4-coumaroyl-CoA + AMP + H(+) [RHEA:72423]
